A KEGG organism pathway
Organism: Torulaspora globosa (Eukaryotes > Fungi > Ascomycetes > Saccharomycetes)
Projected from a reference pathway through KEGG orthologs, so not all of it need apply to this organism.

[Genes]
* HG536_0D01300: uncharacterized protein [K11654; EC 5.6.2.-]
* HG536_0D01910: uncharacterized protein [K11654; EC 5.6.2.-]
* HG536_0C01790: uncharacterized protein [K02326; EC 2.7.7.7]
* HG536_0D00980: uncharacterized protein [K10752]
* HG536_0H04710: uncharacterized protein [K10752]
* HG536_0E00280: uncharacterized protein [K06067; EC 3.5.1.98]
* HG536_0A04520: uncharacterized protein [K11648]
* HG536_0A02450: uncharacterized protein [K11665; EC 5.6.2.-]
* HG536_0B04720: uncharacterized protein [K11667]
* HG536_0C00600: uncharacterized protein [K04499; EC 5.6.2.4]
* HG536_0A08300: uncharacterized protein [K11338; EC 5.6.2.3]
* HG536_0B03060: uncharacterized protein [K11672]
* HG536_0A04950: uncharacterized protein [K11673]
* HG536_0B06370: uncharacterized protein [K11675]
* HG536_0D00490: uncharacterized protein [K11676]
* HG536_0B06480: uncharacterized protein [K11677]
* HG536_0H03840: uncharacterized protein [K11678]
* HG536_0B05550: uncharacterized protein [K11679]
* HG536_0A07340: uncharacterized protein [K03140]
* HG536_0G03130: uncharacterized protein [K11680]
* HG536_0F01690: uncharacterized protein [K11400]
* HG536_0E00430: uncharacterized protein [K11661; EC 5.6.2.-]
* HG536_0C03790: uncharacterized protein [K11324]
* HG536_0D03330: uncharacterized protein [K11341]
* HG536_0G02010: uncharacterized protein [K11664]
* HG536_0G03110: uncharacterized protein [K11251]
* HG536_0H02000: uncharacterized protein [K11251]
* HG536_0H04360: uncharacterized protein [K11251]
* HG536_0C01960: uncharacterized protein [K11662]
* HG536_0A05290: uncharacterized protein [K11663]
* HG536_0E00650: uncharacterized protein [K08874]
* HG536_0G04020: uncharacterized protein [K11339]
* HG536_0B06540: uncharacterized protein [K11322]
* HG536_0B04120: uncharacterized protein [K11344]
* HG536_0A07740: uncharacterized protein [K11304; EC 2.3.1.48]

This pathway is ATP-dependent chromatin remodeling - Torulaspora globosa.
KEGG pathway tgb03082
Class: Genetic Information Processing > Chromosome
